Organism: Brassica napus
Source: MapMan bin assignment (PLAZA 5.0)

Genes assigned to this bin (2):
- A08p00610
- C03p92820

MapMan bin: Amino acid metabolism > degradation > branched-chain amino acid > branched-chain alpha-keto acid dehydrogenase complex > E1 2-oxoisovalerate dehydrogenase subcomplex > subunit beta
Identifier: 4.2.7.2.1.2
Parent bin: Amino acid metabolism > degradation > branched-chain amino acid > branched-chain alpha-keto acid dehydrogenase complex > E1 2-oxoisovalerate dehydrogenase subcomplex
